Photosynthesis > calvin cycle > ribulose-1,5-bisphosphat carboxylase/oxygenase (RuBisCo) activity > RuBisCo regulation
Malus domestica, MapMan bin assignment (PLAZA 5.0)

Identifier: 1.2.1.3
Parent bin: Photosynthesis > calvin cycle > ribulose-1,5-bisphosphat carboxylase/oxygenase (RuBisCo) activity
Child terms with annotated genes: Photosynthesis > calvin cycle > ribulose-1,5-bisphosphat carboxylase/oxygenase (RuBisCo) activity > RuBisCo regulation > lysine N-methyltransferase (RbcMT) (1); Photosynthesis > calvin cycle > ribulose-1,5-bisphosphat carboxylase/oxygenase (RuBisCo) activity > RuBisCo regulation > ATP-dependent activase (RCA) (5); Photosynthesis > calvin cycle > ribulose-1,5-bisphosphat carboxylase/oxygenase (RuBisCo) activity > RuBisCo regulation > xylulose-1,5-bisphosphate phosphatase (CbbY) (2); Photosynthesis > calvin cycle > ribulose-1,5-bisphosphat carboxylase/oxygenase (RuBisCo) activity > RuBisCo regulation > carboxy-D-arabinitol-1-phosphatase (CA1PP) (1); Photosynthesis > calvin cycle > ribulose-1,5-bisphosphat carboxylase/oxygenase (RuBisCo) activity > RuBisCo regulation > rbcL-mRNA stability factor (MRL1) (1)

Photosynthesis > calvin cycle > ribulose-1,5-bisphosphat carboxylase/oxygenase (RuBisCo) activity > RuBisCo regulation > lysine N-methyltransferase (RbcMT) (1):
MD16G1067900

Photosynthesis > calvin cycle > ribulose-1,5-bisphosphat carboxylase/oxygenase (RuBisCo) activity > RuBisCo regulation > ATP-dependent activase (RCA) (5):
MD01G1137900, MD03G1086300, MD04G1134100, MD07G1202200, MD11G1095300

Photosynthesis > calvin cycle > ribulose-1,5-bisphosphat carboxylase/oxygenase (RuBisCo) activity > RuBisCo regulation > xylulose-1,5-bisphosphate phosphatase (CbbY) (2):
MD06G1160600 MD14G1165800

Photosynthesis > calvin cycle > ribulose-1,5-bisphosphat carboxylase/oxygenase (RuBisCo) activity > RuBisCo regulation > carboxy-D-arabinitol-1-phosphatase (CA1PP) (1):
- MD11G1158000

Photosynthesis > calvin cycle > ribulose-1,5-bisphosphat carboxylase/oxygenase (RuBisCo) activity > RuBisCo regulation > rbcL-mRNA stability factor (MRL1) (1):
MD05G1113900
